A KEGG organism pathway
Organism: Salinivibrio sp. YCSC6 (Prokaryotes > Bacteria > other Gammaproteobacteria > Salinivibrio)
The steps and any description are KEGG's general ones. This genome's genes are matched to them by orthology.

Reactions:
- 5-Oxopentanoate <=> Glutarate. 5-Oxopentanoate + NAD+ + H2O <=> Glutarate + NADH + H+ (R02401, EC 1.2.1.20). Catalysed by succinate-semialdehyde dehydrogenase / glutarate-semialdehyde dehydrogenase: E8E00_05875.
- (S)-2-Hydroxyglutarate => 2-Oxoglutarate. (S)-2-Hydroxyglutarate + Quinone <=> 2-Oxoglutarate + Hydroquinone (R12217, EC 1.1.5.13). Catalysed by (S)-2-hydroxyglutarate dehydrogenase: lhgO (E8E00_07885).
- Crotonoyl-CoA => (S)-3-Hydroxybutanoyl-CoA. (S)-3-Hydroxybutanoyl-CoA <=> Crotonoyl-CoA + H2O (R03026, EC 4.2.1.17). Catalysed by 3-hydroxyacyl-CoA dehydrogenase / enoyl-CoA hydratase / 3-hydroxybutyryl-CoA epimerase: fadJ (E8E00_03270); 3-hydroxyacyl-CoA dehydrogenase / enoyl-CoA hydratase / 3-hydroxybutyryl-CoA epimerase / enoyl-CoA isomerase: fadB (E8E00_00085).
- (S)-3-Hydroxybutanoyl-CoA <=> Acetoacetyl-CoA. (S)-3-Hydroxybutanoyl-CoA + NAD+ <=> Acetoacetyl-CoA + NADH + H+ (R01975, EC 1.1.1.35). Catalysed by 3-hydroxyacyl-CoA dehydrogenase / enoyl-CoA hydratase / 3-hydroxybutyryl-CoA epimerase: fadJ; 3-hydroxyacyl-CoA dehydrogenase / enoyl-CoA hydratase / 3-hydroxybutyryl-CoA epimerase / enoyl-CoA isomerase: fadB.
- Acetoacetyl-CoA => Acetyl-CoA. 2 Acetyl-CoA <=> CoA + Acetoacetyl-CoA (R00238, EC 2.3.1.9). Catalysed by acetyl-CoA C-acetyltransferase: E8E00_10370.
- L-Lysine <=> D-Lysine (R00460, EC 5.1.1.10). Catalysed by amino-acid racemase: alr (E8E00_01205).
- D-Lysine <=> 6-Amino-2-oxohexanoate (R13034). Catalysed by D-lysine oxidase: E8E00_07440.
- (R)-2-Hydroxyglutarate <=> 2-Oxoglutarate (R13036, EC 1.1.-.-). Catalysed by (R)-2-hydroxyglutarate dehydrogenase: E8E00_05665.
- [Dihydrolipoyllysine-residue succinyltransferase] S-glutaryldihydrolipoyllysine => Glutaryl-CoA. Glutaryl-CoA + Enzyme N6-(dihydrolipoyl)lysine <=> CoA + [Dihydrolipoyllysine-residue succinyltransferase] S-glutaryldihydrolipoyllysine (R02571, EC 2.3.1.61). Catalysed by 2-oxoglutarate dehydrogenase E2 component (dihydrolipoamide succinyltransferase): odhB (E8E00_08730).
- Enzyme N6-(dihydrolipoyl)lysine => Enzyme N6-(lipoyl)lysine. Enzyme N6-(dihydrolipoyl)lysine + NAD+ <=> Enzyme N6-(lipoyl)lysine + NADH + H+ (R07618, EC 1.8.1.4). Catalysed by dihydrolipoyl dehydrogenase: lpdA (E8E00_11340), E8E00_12445.
- (S)-5-Amino-3-oxohexanoic acid => Acetoacetate + L-3-Aminobutyryl-CoA. (S)-5-Amino-3-oxohexanoic acid + Acetyl-CoA <=> L-3-Aminobutyryl-CoA + Acetoacetate (R10564, EC 2.3.1.247). Catalysed by 3-keto-5-aminohexanoate cleavage enzyme: E8E00_10410.

Name of this pathway: Lysine degradation - Salinivibrio sp. YCSC6
KEGG pathway saly00310
Class: Metabolism > Amino acid metabolism
